Coenzyme A biosynthesis in Thermoflavimicrobium daqui

Class: Cofactor biosynthesis. Proteins placed by automatic annotation (unreviewed entries).

Sub-pathway: CoA from (R)-pantothenate
Step 1 of 5: pantothenate kinase (EC 2.7.1.33). Genes: coaA (DL897_14315, A0A364K2L4), coaX (DL897_12555, A0A364K2X7)
  (R)-pantothenate + ATP = (R)-4'-phosphopantothenate + ADP + H(+) [RHEA:16373]
Step 3 of 5: phosphopantothenoylcysteine decarboxylase (EC 4.1.1.36); phosphopantothenate--cysteine ligase (CTP) (EC 6.3.2.5). Genes: coaBC (DL897_03685, A0A364K736)
  N-[(R)-4-phosphopantothenoyl]-L-cysteine + H(+) = (R)-4'-phosphopantetheine + CO2 [RHEA:16793]
  (R)-4'-phosphopantothenate + L-cysteine + CTP = N-[(R)-4-phosphopantothenoyl]-L-cysteine + CMP + diphosphate + H(+) [RHEA:19397]
Step 4 of 5: pantetheine-phosphate adenylyltransferase (EC 2.7.7.3). Genes: coaD (DL897_03825, A0A364K785)
  (R)-4'-phosphopantetheine + ATP + H(+) = 3'-dephospho-CoA + diphosphate [RHEA:19801]
Step 5 of 5: dephospho-CoA kinase (EC 2.7.1.24). Genes: coaE (DL897_01860, A0A364K951)
  3'-dephospho-CoA + ATP = ADP + CoA + H(+) [RHEA:18245]
